One subsystem of EMBL GEMs Poseidonocella pacifica DSM 29316, a genome-scale metabolic model of Poseidonocella pacifica DSM 29316: 32 reactions and 26 genes.
The model file names no subsystems; reactions are grouped by the subsystem or pathway that their identifiers have in BiGG, VMH, KEGG or MetaCyc, so a group may be only a fragment of its pathway.

1. Calcium / sodium antiporter (1:1)
   Calcium [cytosol] + Sodium [periplasm] <=> Sodium [cytosol] + Calcium [periplasm]
   Genes: WP_092064268.1

2. Chloride transport out via proton antiport (2:1) (periplasm)
   H+ [cytosol] + 2 Chloride [periplasm] => 2 Chloride [cytosol] + H+ [periplasm]
   Genes: WP_092061129.1

3. Cobalt (Co+2) ABC transporter (periplasm)
   ATP [cytosol] + Co2+ [cytosol] + H2O [cytosol] => ADP [cytosol] + H+ [cytosol] + Phosphate [cytosol] + Co2+ [periplasm]
   Genes: WP_092059433.1

4. Cobalt (Co+2) transport out via proton antiport (periplasm)
   Co2+ [cytosol] + H+ [periplasm] => H+ [cytosol] + Co2+ [periplasm]
   Genes: WP_092063227.1

5. Copper (Cu+2) ABC transporter (periplasm), EC 3.6.3.4
   ATP [cytosol] + Cu2+ [cytosol] + H2O [cytosol] => ADP [cytosol] + H+ [cytosol] + Phosphate [cytosol] + Cu2+ [periplasm]
   Genes: WP_092059433.1 or WP_092063609.1

6. Glycosyl transferase
   Enterochelin + UDPglucose => H+ + UDP + Enterobactin monoglycosylated  (cytosol)

7. Glycosyl transferase
   UDPglucose + Enterobactin monoglycosylated => H+ + UDP + Salmochelin-S4  (cytosol)

8. FMNH2-dependent monooxygenase (butanesulfonate), EC 1.14.14.5
   Butanesulfonate + Reduced FMN + O2 => Butanal + FMN + H+ + H2O + Sulfite  (cytosol)

9. Iron (II) transport via ABC system (periplasm)
   ATP [cytosol] + H2O [cytosol] + Fe2+ [periplasm] => ADP [cytosol] + Fe2+ [cytosol] + H+ [cytosol] + Phosphate [cytosol]
   Genes: WP_092061238.1

10. Iron (III) transport via ABC system (periplasm to cytoplasm), EC 3.6.3.30
   ATP [cytosol] + H2O [cytosol] + Fe3+ [periplasm] => ADP [cytosol] + Fe3+ [cytosol] + H+ [cytosol] + Phosphate [cytosol]
   Genes: WP_092060485.1 and WP_092060520.1 and WP_092061394.1

11. Enterochelin transport (secretion periplasm)
   Enterochelin [periplasm] + H+ [periplasm] => H+ [cytosol] + Enterochelin [extracellular space]
   Genes: WP_092059989.1

12. Mercury (Hg+2) ABC transporter (periplasm)
   ATP [cytosol] + H2O [cytosol] + Hg2+ [cytosol] => ADP [cytosol] + H+ [cytosol] + Phosphate [cytosol] + Hg2+ [periplasm]
   Genes: WP_092059433.1

13. Magnesium (Mg+2) ABC transporter (ubtake, periplasm), EC 3.6.3.2
   ATP [cytosol] + H2O [cytosol] + Magnesium [periplasm] => ADP [cytosol] + H+ [cytosol] + Magnesium [cytosol] + Phosphate [cytosol]
   Genes: WP_092063703.1

14. Molybdate transport via ABC system (periplasm), EC 3.6.3.29
   ATP [cytosol] + H2O [cytosol] + Molybdate [periplasm] => ADP [cytosol] + H+ [cytosol] + Molybdate [cytosol] + Phosphate [cytosol]
   Genes: WP_092065606.1 and WP_092065608.1 and WP_092065610.1

15. Sodium transport out via proton antiport (cytoplasm to periplasm)
   Sodium [cytosol] + H+ [periplasm] => H+ [cytosol] + Sodium [periplasm]
   Genes: WP_092064095.1

16. Ammonia reversible transport (periplasm)
   Ammonium [periplasm] <=> Ammonium [cytosol]
   Genes: none (spontaneous)

17. Nickle (Ni+2) ABC transporter (periplasm), EC 3.6.3.24
   ATP [cytosol] + H2O [cytosol] + Nickel [cytosol] => ADP [cytosol] + H+ [cytosol] + Phosphate [cytosol] + Nickel [periplasm]
   Genes: WP_092059433.1

18. Nickle (Ni+2) transport out via proton antiport (periplasm)
   Nickel [cytosol] + H+ [periplasm] => H+ [cytosol] + Nickel [periplasm]
   Genes: WP_092063227.1

19. Salmochelin S4 transport secretion periplasm
   H+ [periplasm] + Salmochelin-S4 [periplasm] => H+ [cytosol] + Salmochelin-S4 [extracellular space]

20. Sulfate transport via ABC system (periplasm), EC 3.6.3.25
   ATP [cytosol] + H2O [cytosol] + Sulfate [periplasm] => ADP [cytosol] + H+ [cytosol] + Phosphate [cytosol] + Sulfate [cytosol]
   Genes: WP_092065606.1 and WP_092065608.1 and WP_092065610.1

21. Cadmium (Cd+2) ABC transporter (periplasm), EC 3.6.3.46
   ATP [cytosol] + Cadmium [cytosol] + H2O [cytosol] => ADP [cytosol] + H+ [cytosol] + Phosphate [cytosol] + Cadmium [periplasm]
   Genes: WP_092059433.1

22. Cadmium (+2) transport in via permease (no H+)
   Cadmium [periplasm] => Cadmium [cytosol]

23. Cadmium (Cd+2) transport out via proton antiport (periplasm)
   Cadmium [cytosol] + H+ [periplasm] => H+ [cytosol] + Cadmium [periplasm]
   Genes: WP_092063227.1

24. Potassium transport in via proton symport (periplasm)
   H+ [periplasm] + Potassium [periplasm] => H+ [cytosol] + Potassium [cytosol]
   Genes: WP_092062497.1 or (WP_092060108.1 and WP_092062497.1)

25. Potassium transport out via proton antiport (periplasm)
   Potassium [cytosol] + H+ [periplasm] => H+ [cytosol] + Potassium [periplasm]
   Genes: WP_092064016.1 or WP_092064095.1

26. Manganese (Mn+2) transport out via proton antiport (periplasm)
   Mn2+ [cytosol] + H+ [periplasm] => H+ [cytosol] + Mn2+ [periplasm]
   Genes: WP_092063227.1

27. Manganese Mn2 transport via ABC system periplasm, EC 3.6.3.35
   ATP [cytosol] + H2O [cytosol] + Mn2+ [periplasm] => ADP [cytosol] + H+ [cytosol] + Mn2+ [cytosol] + Phosphate [cytosol]
   Genes: WP_092062210.1 and WP_092062213.1 and WP_092062216.1 and WP_092062218.1

28. Nitrite transport in via proton symport, reversible (periplasm)
   H+ [periplasm] + Nitrite [periplasm] <=> H+ [cytosol] + Nitrite [cytosol]
   Genes: WP_092060973.1

29. Nitrate transport in via nitrite antiport (periplasm)
   Nitrite [cytosol] + Nitrate [periplasm] => Nitrate [cytosol] + Nitrite [periplasm]

30. Zinc (Zn+2) ABC transporter, efflux (periplasm), EC 3.6.3.5
   ATP [cytosol] + H2O [cytosol] + Zinc [cytosol] => ADP [cytosol] + H+ [cytosol] + Phosphate [cytosol] + Zinc [periplasm]
   Genes: WP_092059433.1

31. Zinc (Zn+2) transport via ABC system (periplasm), EC 3.6.3.5
   ATP [cytosol] + H2O [cytosol] + Zinc [periplasm] => ADP [cytosol] + H+ [cytosol] + Phosphate [cytosol] + Zinc [cytosol]
   Genes: WP_092062913.1 and WP_092062918.1 and WP_092062924.1

32. Zinc (Zn+2) transport out via proton antiport (periplasm)
   Zinc [cytosol] + H+ [periplasm] => H+ [cytosol] + Zinc [periplasm]
   Genes: WP_092063227.1

Subsystem: Inorganic Ion Transport and Metabolism